A KEGG organism pathway
Organism: Magallana angulata (Portugese oyster) (Eukaryotes > Animals > other Protostomes > Mollusks)
Derived from the reference map by orthology, which does not show that the pathway is active here.

## Reaction sequence 1
(1) Palmitoyl-CoA => 3-Dehydrosphinganine. Palmitoyl-CoA + L-Serine <=> 3-Dehydrosphinganine + CoA + CO2 (R01281, EC 2.3.1.50). Catalysed by serine palmitoyltransferase: 128178524, 128165029, 128183154, 128175318.
(2) 3-Dehydrosphinganine => Sphinganine. Sphinganine + NADP+ <=> 3-Dehydrosphinganine + NADPH + H+ (R02978, EC 1.1.1.102). Catalysed by 3-dehydrosphinganine reductase: 128188878.
(3) Sphinganine => Dihydroceramide. Acyl-CoA + Sphinganine <=> CoA + Dihydroceramide (R06517, EC 2.3.1.291). Catalysed by sphingoid base N-palmitoyltransferase: 128162543, 128164270.
(4) Dihydroceramide => N-Acylsphingosine. Dihydroceramide + 2 Ferrocytochrome b5 + Oxygen + 2 H+ <=> N-Acylsphingosine + 2 Ferricytochrome b5 + 2 H2O (R06519, EC 1.14.19.17). Catalysed by sphingolipid 4-desaturase/C4-monooxygenase: 128178015, 128179317.
(5) N-Acylsphingosine => Sphingosine. N-Acylsphingosine + H2O <=> Fatty acid + Sphingosine (R01494, EC 3.5.1.23). Catalysed by neutral ceramidase: 128167264.

## Reaction sequence 2
(1) Sphingosine => Sphingosine 1-phosphate. Sphingosine + ATP <=> Sphingosine 1-phosphate + ADP (R01926, EC 2.7.1.91). Catalysed by sphingosine kinase: 128164630.
(2) Sphingosine 1-phosphate => Ethanolamine phosphate. Sphingosine 1-phosphate <=> Ethanolamine phosphate + Hexadecenal (R06516, EC 4.1.2.27). Catalysed by sphinganine-1-phosphate aldolase: 128180538, 128167070.

## Further reactions
- N-Acylsphingosine => Glucosylceramide. UDP-glucose + N-Acylsphingosine <=> UDP + Glucosylceramide (R01497, EC 2.4.1.80). Catalysed by ceramide glucosyltransferase: 128176372, 128188471.
- Dihydroceramide => Sphinganine. Dihydroceramide + H2O <=> Fatty acid + Sphinganine (R06518, EC 3.5.1.23). Catalysed by dihydroceramidase: 128180800; neutral ceramidase: 128167264.
- Sphinganine => Sphinganine 1-phosphate. ATP + Sphinganine <=> ADP + Sphinganine 1-phosphate (R02976, EC 2.7.1.91). Catalysed by sphingosine kinase: 128164630.
- Sphinganine 1-phosphate => Ethanolamine phosphate. Sphinganine 1-phosphate <=> Ethanolamine phosphate + Hexadecanal (R02464, EC 4.1.2.27). Catalysed by sphinganine-1-phosphate aldolase: 128180538, 128167070.
- Sphinganine 1-phosphate => Sphinganine. Sphinganine 1-phosphate + H2O <=> Sphinganine + Orthophosphate (R06520, EC 3.1.3.4). Catalysed by phospholipid phosphatase: 128176317, 128176319, 128177099, 128166092, 128167656; sphingosine-1-phosphate phosphatase 1: 128177333; sphingosine-1-phosphate phosphotase 2: 128162693.
- Phytoceramide => Phytosphingosine. Phytoceramide + H2O <=> Fatty acid + Phytosphingosine (R06528, EC 3.5.1.23). Catalysed by neutral ceramidase: 128167264.
- N-Acylsphingosine => Ceramide 1-phosphate. ATP + N-Acylsphingosine <=> ADP + Ceramide 1-phosphate (R01495, EC 2.7.1.138). Catalysed by ceramide kinase: 128177649, 128177651, 128190713, 128158109, 128175713.
- Ceramide 1-phosphate => N-Acylsphingosine. Ceramide 1-phosphate + H2O <=> N-Acylsphingosine + Orthophosphate (R06522, EC 3.1.3.4). Catalysed by phospholipid phosphatase: 128176317, 128176319, 128177099, 128166092, 128167656; sphingosine-1-phosphate phosphatase 1: 128177333; sphingosine-1-phosphate phosphotase 2: 128162693.
- Galactosylceramide => N-Acylsphingosine. Galactosylceramide + H2O <=> D-Galactose + N-Acylsphingosine (R03617, EC 3.2.1.46). Catalysed by galactosylceramidase: 128181438, 128182289.
- N-Acylsphingosine => Ceramide phosphoethanolamine. CDP-ethanolamine + N-Acylsphingosine <=> CMP + Ceramide phosphoethanolamine (R01503, EC 2.7.8.48). Catalysed by ceramide phosphoethanolamine synthase: 128192953.
- Sphingomyelin => N-Acylsphingosine. Sphingomyelin + H2O <=> N-Acylsphingosine + Choline phosphate (R02541, EC 3.1.4.12). Catalysed by sphingomyelin phosphodiesterase: 128188412; sphingomyelin phosphodiesterase 2: 128155137; sphingomyelin phosphodiesterase 4: 128189682.
- Galactosylceramide => Sulfatide. 3'-Phosphoadenylyl sulfate + Galactosylceramide <=> Adenosine 3',5'-bisphosphate + Sulfatide (R04017, EC 2.8.2.11). Catalysed by galactosylceramide sulfotransferase: 128163847, 128178567, 128156921.
- Digalactosylceramide => Digalactosylceramide sulfate. 3'-Phosphoadenylyl sulfate + Digalactosylceramide <=> Adenosine 3',5'-bisphosphate + Digalactosylceramide sulfate (R05105, EC 2.8.2.11). Catalysed by galactosylceramide sulfotransferase: 128163847, 128178567, 128156921.
- Sphingosine => N-Acylsphingosine. Acyl-CoA + Sphingosine <=> CoA + N-Acylsphingosine (R01496, EC 2.3.1.291). Catalysed by sphingoid base N-palmitoyltransferase: 128162543, 128164270.
- Psychosine => Sphingosine. Psychosine + H2O <=> D-Galactose + Sphingosine (R13179, EC 3.2.1.46). Catalysed by galactosylceramidase: 128181438, 128182289.
- Glucosylceramide => N-Acylsphingosine. Glucosylceramide + H2O <=> D-Glucose + N-Acylsphingosine (R01498, EC 3.2.1.45). Catalysed by glucosylceramidase: 128176614, 128175819; non-lysosomal glucosylceramidase: 128175313.
- Lactosylceramide => Glucosylceramide. Lactosylceramide + H2O <=> Glucosylceramide + D-Galactose (R03355, EC 3.2.1.23). Catalysed by beta-galactosidase: 128162714.
- Lactosylceramide => Lactosylceramide sulfate. 3'-Phosphoadenylyl sulfate + Lactosylceramide <=> Adenosine 3',5'-bisphosphate + Lactosylceramide sulfate (R12960, EC 2.8.2.11). Catalysed by galactosylceramide sulfotransferase: 128163847, 128178567, 128156921.
- Gangliotriaosylceramide-II3 sulfate => Lactosylceramide sulfate. Gangliotriaosylceramide-II3 sulfate + H2O <=> Lactosylceramide sulfate + N-Acetyl-D-galactosamine (R12963, EC 3.2.1.52). Catalysed by hexosaminidase: 128177117, 128190638, 128156572, 128187025, 128174170, 128187980.
- Sphingosine 1-phosphate => Sphingosine. Sphingosine 1-phosphate + H2O <=> Sphingosine + Orthophosphate (R06521, EC 3.1.3.4). Catalysed by phospholipid phosphatase: 128176317, 128176319, 128177099, 128166092, 128167656; sphingosine-1-phosphate phosphatase 1: 128177333; sphingosine-1-phosphate phosphotase 2: 128162693.
- Globoside => alpha-D-Galactosyl-(1->4)-beta-D-galactosyl-(1->4)-beta-D-glucosyl-(1<->1)-ceramide. alpha-D-Galactosyl-(1->4)-beta-D-galactosyl-(1->4)-beta-D-glucosyl-(1<->1)-ceramide + N-Acetyl-D-galactosamine <=> Globoside + H2O (R04184, EC 3.2.1.52). Catalysed by hexosaminidase: 128177117, 128190638, 128156572, 128187025, 128174170, 128187980.
- D-Galactosyl-N-acetyl-D-galactosaminyl-(N-acetylneuraminyl)-D-galactosyl-D-glucosylceramide => N-Acetyl-D-galactosaminyl-(N-acetylneuraminyl)-D-galactosyl-D-glucosylceramide. D-Galactosyl-N-acetyl-D-galactosaminyl-(N-acetylneuraminyl)-D-galactosyl-D-glucosylceramide + H2O <=> N-Acetyl-D-galactosaminyl-(N-acetylneuraminyl)-D-galactosyl-D-glucosylceramide + D-Galactose (R04633, EC 3.2.1.23). Catalysed by beta-galactosidase: 128162714.
- N-Acetyl-D-galactosaminyl-(N-acetylneuraminyl)-D-galactosyl-D-glucosylceramide => GM3. N-Acetyl-D-galactosaminyl-(N-acetylneuraminyl)-D-galactosyl-D-glucosylceramide + H2O <=> GM3 + N-Acetyl-D-galactosamine (R04586, EC 3.2.1.52). Catalysed by hexosaminidase: 128177117, 128190638, 128156572, 128187025, 128174170, 128187980.
- GA1 => GA2. GA1 + H2O <=> GA2 + D-Galactose (R05112, EC 3.2.1.23). Catalysed by beta-galactosidase: 128162714.
- GA2 => Lactosylceramide. GA2 + H2O <=> Lactosylceramide + N-Acetyl-D-galactosamine (R03492, EC 3.2.1.52). Catalysed by hexosaminidase: 128177117, 128190638, 128156572, 128187025, 128174170, 128187980.
- D-Glucosylsphingosine => Sphingosine. D-Glucosylsphingosine + H2O <=> D-Glucose + Sphingosine (R13178, EC 3.2.1.45). Catalysed by glucosylceramidase: 128176614, 128175819; non-lysosomal glucosylceramidase: 128175313.

## Other genes on the map
- 128177396: ganglioside GM2 activator-like [K12383]
- 128191928: uncharacterized protein LOC128191928 isoform X1 [K12383]
- 128182672: ganglioside GM2 activator-like [K12383]
- 128155170: ganglioside GM2 activator-like [K12383]
- 128184893: ganglioside GM2 activator-like [K12383]
- 128185521: ganglioside GM2 activator-like [K12383]
- 128186033: ganglioside GM2 activator-like [K12383]
- 128157517: ganglioside GM2 activator-like isoform X1 [K12383]
- 128167523: uncharacterized protein LOC128167523 [K12382]

Name of this pathway: Sphingolipid metabolism - Magallana angulata (Portugese oyster)
KEGG pathway canu00600
Class: Metabolism > Lipid metabolism

## Modules complete in this genome
- Sphingosine biosynthesis (M00099)
- Sphingosine degradation (M00100)
- Ceramide biosynthesis (M00094)
